Isoleucine Biosynthesis (SMP0398224, PW409021)

Organism: Bacteroides sp. 4_1_36
Category: Metabolite Pathway / Metabolic
Propagated by homology from SMP0000838

Summary:
Isoleucine biosynthesis begins with L-threonine from the threonine biosynthesis pathway. L-threonine interacts with threonine dehydratase biosynthetic releasing water, a hydrogen ion and (2Z)-2-aminobut-2-enoate. The latter is isomerized into a 2-iminobutanoate which interacts with water and a hydrogen ion spontaneously, resulting in the release of ammonium and 2-ketobutyric acid. 2-ketobutyric acid reacts with pyruvic acid and hydrogen ions through an acetohydroxybutanoate synthase / acetolactate synthase 2 resulting in carbon dioxide and (S)-2-Aceto-2-hydroxybutanoic acid. (S)-2-Aceto-2-hydroxybutanoic acid is reduced by an NADPH driven acetohydroxy acid isomeroreductase releasing NADP and acetohydroxy acid isomeroreductase. The latter compound is dehydrated by a dihydroxy acid dehydratase resulting in 3-methyl-2-oxovaleric acid. This compound reacts in a reversible reaction with L-glutamic acid through a Branched-chain-amino-acid aminotransferase resulting in oxoglutaric acid and L-isoleucine. L-isoleucine can also be transported into the cytoplasm through two different methods: a branched chain amino acid ABC transporter or a branched chain amino acid transporter BrnQy.

Reactions among these elements:
1.  (2Z)-2-aminobut-2-enoate => 2-iminobutanoate
2. 2-iminobutanoate + Water + Hydrogen Ion => Ammonium + 2-Ketobutyric acid
3. 3-Methyl-2-oxovaleric acid <=> 2-Keto-3-methyl-valerate

Proteins:
Oxidoreductase; Cysteine synthase; Ketol-acid reductoisomerase; ABC transporter; Na(+)/H(+) antiporter nhaA; Iron ABC transporter permease

Genes in the diagram:
ilvB, ilvN, lptB

Compounds and other labels in the diagram:
 (2Z)-2-aminobut-2-enoate; (R) 2,3-Dihydroxy-3-methylvalerate; (S)-2-Aceto-2-hydroxybutanoic acid; 2-iminobutanoate; 2-Keto-3-methyl-valerate; 2-Ketobutyric acid; 3-Methyl-2-oxovaleric acid; ABC Transporter; Adenosine diphosphate; Adenosine triphosphate; Ammonium; Carbon dioxide; Hydrogen Ion; L-Glutamic acid; L-Isoleucine; L-Threonine; NADP; NADPH; Oxoglutaric acid; Phosphate; Protein; Pyruvic acid; Sodium; Water